Fatty acid degradation - Kluyveromyces marxianus
KEGG pathway kmx00071
Organism: Kluyveromyces marxianus (Eukaryotes > Fungi > Ascomycetes > Saccharomycetes)
The steps and any description are KEGG's general ones. This genome's genes are matched to them by orthology.
Class: Metabolism > Lipid metabolism

beta-Oxidation (module M00087, partly present):
1. Palmitoyl-CoA => trans-Hexadec-2-enoyl-CoA. Palmitoyl-CoA + FAD <=> trans-Hexadec-2-enoyl-CoA + FADH2 (R01279, EC 1.3.3.6, 1.3.8.7). Catalysed by acyl-CoA oxidase: POX1 (KLMA_20263); acyl-CoA dehydrogenase: ACAD11 (KLMA_60029).
2. trans-Hexadec-2-enoyl-CoA <=> (S)-3-Hydroxyhexadecanoyl-CoA. Reaction R04738. No gene is listed for this step.
3. (S)-3-Hydroxyhexadecanoyl-CoA <=> 3-Oxopalmitoyl-CoA. Reaction R04737. No gene is listed for this step.
4. 3-Oxopalmitoyl-CoA <=> Tetradecanoyl-CoA + Acetyl-CoA. Tetradecanoyl-CoA + Acetyl-CoA <=> CoA + 3-Oxopalmitoyl-CoA (R03991, EC 2.3.1.16). Catalysed by acetyl-CoA acyltransferase 1: POT1 (KLMA_20220).
5. Tetradecanoyl-CoA => trans-Tetradec-2-enoyl-CoA. Tetradecanoyl-CoA + FAD <=> trans-Tetradec-2-enoyl-CoA + FADH2 (R03990, EC 1.3.3.6, 1.3.8.7). Catalysed by acyl-CoA oxidase: POX1; acyl-CoA dehydrogenase: ACAD11.
6. trans-Tetradec-2-enoyl-CoA <=> (S)-3-Hydroxytetradecanoyl-CoA. Reaction R04740. No gene is listed for this step.
7. (S)-3-Hydroxytetradecanoyl-CoA <=> 3-Oxotetradecanoyl-CoA. Reaction R04739. No gene is listed for this step.
8. 3-Oxotetradecanoyl-CoA <=> Lauroyl-CoA + Acetyl-CoA. Lauroyl-CoA + Acetyl-CoA <=> CoA + 3-Oxotetradecanoyl-CoA (R03858, EC 2.3.1.16). Catalysed by acetyl-CoA acyltransferase 1: POT1.
9. Lauroyl-CoA => 2-trans-Dodecenoyl-CoA. Lauroyl-CoA + FAD <=> 2-trans-Dodecenoyl-CoA + FADH2 (R03857, EC 1.3.3.6, 1.3.8.7). Catalysed by acyl-CoA oxidase: POX1; acyl-CoA dehydrogenase: ACAD11.
10. 2-trans-Dodecenoyl-CoA <=> (S)-3-Hydroxydodecanoyl-CoA. Reaction R04170. No gene is listed for this step.
11. (S)-3-Hydroxydodecanoyl-CoA <=> 3-Oxododecanoyl-CoA. Reaction R04741. No gene is listed for this step.
12. 3-Oxododecanoyl-CoA <=> Decanoyl-CoA + Acetyl-CoA. Decanoyl-CoA + Acetyl-CoA <=> CoA + 3-Oxododecanoyl-CoA (R04742, EC 2.3.1.16). Catalysed by acetyl-CoA acyltransferase 1: POT1.
13. Decanoyl-CoA => trans-Dec-2-enoyl-CoA. Decanoyl-CoA + FAD <=> trans-Dec-2-enoyl-CoA + FADH2 (R04754, EC 1.3.3.6, 1.3.8.7). Catalysed by acyl-CoA oxidase: POX1; acyl-CoA dehydrogenase: ACAD11.
14. trans-Dec-2-enoyl-CoA <=> (S)-Hydroxydecanoyl-CoA. Reaction R04744. No gene is listed for this step.
15. (S)-Hydroxydecanoyl-CoA <=> 3-Oxodecanoyl-CoA. Reaction R04743. No gene is listed for this step.
16. 3-Oxodecanoyl-CoA <=> Octanoyl-CoA + Acetyl-CoA. Octanoyl-CoA + Acetyl-CoA <=> CoA + 3-Oxodecanoyl-CoA (R03778, EC 2.3.1.16). Catalysed by acetyl-CoA acyltransferase 1: POT1.
17. Octanoyl-CoA => trans-Oct-2-enoyl-CoA. Octanoyl-CoA + FAD <=> trans-Oct-2-enoyl-CoA + FADH2 (R03777, EC 1.3.3.6, 1.3.8.7). Catalysed by acyl-CoA oxidase: POX1; acyl-CoA dehydrogenase: ACAD11.
18. trans-Oct-2-enoyl-CoA <=> (S)-3-Hydroxyoctanoyl-CoA. Reaction R04746. No gene is listed for this step.
19. (S)-3-Hydroxyoctanoyl-CoA <=> 3-Oxooctanoyl-CoA. Reaction R04745. No gene is listed for this step.
20. 3-Oxooctanoyl-CoA <=> Hexanoyl-CoA + Acetyl-CoA. Hexanoyl-CoA + Acetyl-CoA <=> CoA + 3-Oxooctanoyl-CoA (R04747, EC 2.3.1.16). Catalysed by acetyl-CoA acyltransferase 1: POT1.
21. Hexanoyl-CoA => trans-Hex-2-enoyl-CoA. Hexanoyl-CoA + FAD <=> trans-Hex-2-enoyl-CoA + FADH2 (R04751, EC 1.3.3.6, 1.3.8.7). Catalysed by acyl-CoA oxidase: POX1; acyl-CoA dehydrogenase: ACAD11.
22. trans-Hex-2-enoyl-CoA <=> (S)-Hydroxyhexanoyl-CoA. Reaction R04749. No gene is listed for this step.
23. (S)-Hydroxyhexanoyl-CoA <=> 3-Oxohexanoyl-CoA. Reaction R04748. No gene is listed for this step.
24. 3-Oxohexanoyl-CoA <=> Butanoyl-CoA + Acetyl-CoA. Acetyl-CoA + Butanoyl-CoA <=> CoA + 3-Oxohexanoyl-CoA (R01177, EC 2.3.1.16, 2.3.1.9). Catalysed by acetyl-CoA C-acetyltransferase: ERG10 (KLMA_60383); acetyl-CoA acyltransferase 1: POT1.
25. Butanoyl-CoA => Crotonoyl-CoA. Butanoyl-CoA + FAD <=> FADH2 + Crotonoyl-CoA (R01175, EC 1.3.3.6, 1.3.8.7). Catalysed by acyl-CoA oxidase: POX1; acyl-CoA dehydrogenase: ACAD11.
26. Crotonoyl-CoA <=> (S)-3-Hydroxybutanoyl-CoA. Reaction R03026. No gene is listed for this step.
27. (S)-3-Hydroxybutanoyl-CoA <=> Acetoacetyl-CoA. Reaction R01975. No gene is listed for this step.
28. Acetoacetyl-CoA <=> Acetyl-CoA. 2 Acetyl-CoA <=> CoA + Acetoacetyl-CoA (R00238, EC 2.3.1.16, 2.3.1.9). Catalysed by acetyl-CoA C-acetyltransferase: ERG10; acetyl-CoA acyltransferase 1: POT1.

Further reactions:
- Hexadecanoic acid <=> Palmitoyl-CoA. ATP + Hexadecanoic acid + CoA <=> AMP + Palmitoyl-CoA + Diphosphate (R01280, EC 6.2.1.3). Catalysed by long-chain-fatty-acid---CoA ligase: FAA1 (KLMA_30088), FAA2 (KLMA_70312).
- cis,cis-3,6-Dodecadienoyl-CoA <=> trans,cis-Lauro-2,6-dienoyl-CoA (R04756, EC 5.3.3.8). Catalysed by Delta3-Delta2-enoyl-CoA isomerase: ECI1 (KLMA_10214).
- Primary alcohol <=> Aldehyde. Primary alcohol + NAD+ <=> Aldehyde + NADH + H+ (R00623, EC 1.1.1.1). Catalysed by S-(hydroxymethyl)glutathione dehydrogenase / alcohol dehydrogenase: SFA1 (KLMA_50315); alcohol dehydrogenase, propanol-preferring: ADH4b (KLMA_20158), ADH1 (KLMA_40102), ADH2 (KLMA_40220), ADH3 (KLMA_80306); alcohol dehydrogenase: ADH4a (KLMA_20005).
- Aldehyde <=> Fatty acid. Aldehyde + NAD+ + H2O <=> Fatty acid + NADH + H+ (R00631, EC 1.2.1.3). Catalysed by aldehyde dehydrogenase (NAD+): ALD6 (KLMA_10742), aldA (KLMA_20672), ALD2 (KLMA_20673), HFD1 (KLMA_30107), ALD5 (KLMA_40404), ALD4 (KLMA_50012).

Modules complete in this genome:
- beta-Oxidation, acyl-CoA synthesis (M00086)
